Cysteine Metabolism in Aquimarina macrocephali JAMB N27
Subsystem of EMBL GEMs Aquimarina macrocephali JAMB N27, a genome-scale metabolic model of Aquimarina macrocephali JAMB N27. It holds 13 reactions and 18 genes.
The model file names no subsystems; reactions are grouped by the subsystem or pathway that their identifiers have in BiGG, VMH, KEGG or MetaCyc, so a group may be only a fragment of its pathway.

reaction | equation | compartment | EC | gene rule | PMID
Alanyl aminopeptidase (cys-gly) | Cys-Gly + H2O => L-Cysteine + Glycine | cytosol | 3.4.13.18 | WP_024768710.1 or WP_024768995.1 or WP_024769602.1 or WP_024772432.1 | -
Cysteine Desulfhydrase | L-Cysteine + H2O => Hydrogen sulfide + Ammonium + Pyruvate | cytosol | 4.4.1.8 | WP_024770643.1 or WP_024772945.1 | -
Cysteine synthase | O-Acetyl-L-serine + Hydrogen sulfide => Acetate + L-Cysteine + H+ | cytosol | 2.5.1.65 | WP_024769199.1 or WP_024770639.1 | -
Cysteine desulfurase | L-Cysteine => L-Alanine + Sulfur | cytosol | - | WP_024772432.1 | -
Cysteine transaminase | 2-Oxoglutarate + L-Cysteine <=> L-Glutamate + Mercaptopyruvate | cytosol | 2.6.1.3 | WP_024770674.1 | -
Sulfate adenyltransferase | ATP + GTP + H2O + Sulfate => Adenosine 5'-phosphosulfate + GDP + Phosphate + Diphosphate | cytosol | 2.7.7.4 | WP_024768889.1 or (WP_024770648.1 and WP_051473753.1) | -
Adenylyl-sulfate kinase | Adenosine 5'-phosphosulfate + ATP => ADP + H+ + 3'-Phosphoadenylyl sulfate | cytosol | 2.7.1.25 | WP_024769179.1 or (WP_024770648.1 and WP_051473753.1) | -
Phosphoadenylyl-sulfate reductase (thioredoxin) | 3'-Phosphoadenylyl sulfate + Reduced thioredoxin => 2 H+ + Adenosine 3',5'-bisphosphate + Sulfite + Oxidized thioredoxin | cytosol | 1.8.4.8 | WP_024770646.1 or WP_024772480.1 or (WP_024770646.1 and WP_024772480.1) | -
3',5'-bisphosphate nucleotidase | H2O + Adenosine 3',5'-bisphosphate => AMP + Phosphate | cytosol | 3.1.3.7 | WP_024772415.1 | -
Sulfite reductase  NADPH2 | 5 H+ + 3 NADPH + Sulfite => 3 H2O + Hydrogen sulfide + 3 NADP+ | cytosol | 1.8.1.2 | WP_035090210.1 | -
Serine O-acetyltransferase | Acetyl-CoA + L-Serine <=> O-Acetyl-L-serine + CoA | cytosol | 2.3.1.30 | WP_024769200.1 | -
O-acetyl-L-serine sulfhydrylase | O-Acetyl-L-serine + Thiosulfate => Acetate + S-Sulfo-L-cysteine | cytosol | 2.5.1.47 | WP_024769199.1 | -
S-sulfo-L-cysteine sulfite lyase | 2 Reduced glutathione + S-Sulfo-L-cysteine => L-Cysteine + Oxidized glutathione + H+ + Sulfite | cytosol | - | - | -

Genes: WP_024769179.1, WP_024770648.1, WP_051473753.1, WP_024768710.1, WP_024768995.1, WP_024769602.1, WP_024772432.1, WP_024772415.1, WP_024770643.1, WP_024772945.1, WP_024769199.1, WP_024770639.1, WP_024770674.1, WP_024770646.1, WP_024772480.1, WP_024768889.1, WP_024769200.1, WP_035090210.1